Organism: Carica papaya
Source: MapMan bin assignment (PLAZA 5.0)

Genes assigned to this bin (1):
- Cpa.g.sc90.31

MapMan bin: Vesicle trafficking > Golgi-ER retrograde trafficking > vesicle tethering > COG tethering complex > component COG6
Identifier: 22.2.3.1.6
Parent bin: Vesicle trafficking > Golgi-ER retrograde trafficking > vesicle tethering > COG tethering complex
